Pathway: Flagellar assembly - Pengzhenrongella phosphoraccumulans
KEGG pathway pphp02040
Organism: Pengzhenrongella phosphoraccumulans (Prokaryotes > Bacteria > Actinomycetota > Pengzhenrongella)
The steps and any description are KEGG's general ones. This genome's genes are matched to them by orthology.
Class: Cellular Processes > Cell motility

Genes:
- fliE (VTA80_06395): (GenBank) flagellar hook-basal body complex protein FliE [K02408]
- fliF (VTA80_06390): (GenBank) flagellar basal-body MS-ring/collar protein FliF [K02409]
- fliG (VTA80_06385): (GenBank) flagellar motor switch protein FliG [K02410]
- VTA80_06380: FliH/SctL family protein [K02411]
- VTA80_06375: FliI/YscN family ATPase [K02412; EC 7.4.2.8]
- VTA80_06360: flagellar hook-length control protein FliK [K02414]
- VTA80_06330: flagellar basal body-associated FliL family protein [K02415]
- VTA80_06325: flagellar motor switch protein FliM [K02416]
- fliN (VTA80_06320): (GenBank) flagellar motor switch protein FliN [K02417]
- VTA80_06315: flagellar biosynthetic protein FliO [K02418]
- fliP (VTA80_06310): (GenBank) flagellar type III secretion system pore protein FliP [K02419]
- fliQ (VTA80_06305): (GenBank) flagellar biosynthesis protein FliQ [K02420]
- VTA80_06300: flagellar biosynthetic protein FliR [K02421]
- VTA80_06290: flagellar biosynthesis protein FlhA [K02400]
- VTA80_06295: EscU/YscU/HrcU family type III secretion system export apparatus switch protein [K02401]
- flgB (VTA80_06405): (GenBank) flagellar basal body rod protein FlgB [K02387]
- VTA80_06400: flagellar basal body rod C-terminal domain-containing protein [K02388]
- VTA80_06355: flagellar hook capping FlgD N-terminal domain-containing protein [K02389]
- VTA80_06350: flagellar hook protein FlgE [K02390]
- flgK (VTA80_06460): (GenBank) flagellar hook-associated protein FlgK [K02396]
- flgL (VTA80_06465): (GenBank) flagellar hook-associated protein FlgL [K02397]
- VTA80_06425: flagellin [K02406]
- fliD (VTA80_06420): (GenBank) flagellar filament capping protein FliD [K02407]
- fliS (VTA80_06415): (GenBank) flagellar export chaperone FliS [K02422]
- VTA80_06340: MotA/TolQ/ExbB proton channel family protein [K02556]
- VTA80_06335: flagellar motor protein MotB [K02557]
- VTA80_19135: amino acid ABC transporter substrate-binding protein [K02424]
- VTA80_02420: RNA polymerase sigma factor [K03086]
- whiG (VTA80_02785): (GenBank) RNA polymerase sigma factor WhiG [K02405]
- VTA80_06450: sigma-70 family RNA polymerase sigma factor [K02405]
- whiG (VTA80_17245): (GenBank) RNA polymerase sigma factor WhiG [K02405]
